A KEGG organism pathway
Organism: Trichosporon asahii var. asahii (Eukaryotes > Fungi > Basidiomycetes > Tremellomycetes)
Derived from the reference map by orthology, which does not show that the pathway is active here.

Interactions and regulation (reference wiring, genes placed by orthology):
- A1Q1_00917 [CDC42] activates A1Q1_05696 [WASL].
- A1Q1_05696 [WASL] activates A1Q1_08113 [ACTR2] group (A1Q1_08113 [ACTR2], A1Q1_06613 [ACTR3], A1Q1_06155 [ARPC5], A1Q1_01409 [ARPC4], A1Q1_00858 [ARPC3], A1Q1_07855 [ARPC1A_B], A1Q1_07038 [ARPC2]).

Genes:
- A1Q1_00917: hypothetical protein [K04393]
- A1Q1_05272: small GTPase [K04392]
- A1Q1_05455: rho GTPase [K04392]
- A1Q1_05696: hypothetical protein [K23612]
- A1Q1_08113: actin binding protein [K17260]
- A1Q1_06613: actin-like protein 3 (Actin-related protein 3) [K18584]
- A1Q1_07855: structural constituent of cytoskeleton [K05757]
- A1Q1_07038: arp2/3 complex 34 kDa subunit (p34-arc) [K05758]
- A1Q1_00858: arp2/3 complex 21 kda subunit (p21-arc) [K05756]
- A1Q1_01409: hypothetical protein [K05755]
- A1Q1_06155: arp2/3 complex 16 kDa subunit (p16-arc) [K05754]
- A1Q1_01350: septin ring protein [K16938]
- A1Q1_06618: clathrin heavy chain 1 [K04646]
- A1Q1_04267: hypothetical protein [K12366]
- A1Q1_01431: rho1 GTPase [K04513]

Name of this pathway: Bacterial invasion of epithelial cells - Trichosporon asahii var. asahii
KEGG pathway tasa05100
Class: Human Diseases > Infectious disease: bacterial

Many pathogenic bacteria can invade phagocytic and non-phagocytic cells and colonize them intracellularly, then become disseminated to other cells. Invasive bacteria induce their own uptake by non-phagocytic host cells (e.g. epithelial cells) using two mechanisms referred to as zipper model and trigger model. Listeria, Staphylococcus, Streptococcus, and Yersinia are examples of bacteria that enter using the zipper model. These bacteria express proteins on their surfaces that interact with cellular receptors, initiating signalling cascades that result in close apposition of the cellular membrane around the entering bacteria. Shigella and Salmonella are the examples of bacteria entering cells using the trigger model. These bacteria use type III secretion systems to inject protein effectors that interact with the actin cytoskeleton.
